Organism: Sequoiadendron giganteum
Source: MapMan bin assignment (PLAZA 5.0)

Genes assigned to this bin (2):
- SEGI_40194
- SEGI_40625

MapMan bin: Photosynthesis > photophosphorylation > photosystem II > assembly > assembly factor (PAM68)
Identifier: 1.1.1.3.14
Parent bin: Photosynthesis > photophosphorylation > photosystem II > assembly
